AGORA2 Clostridium bolteae ATCC BAA 613: Pentose and glucuronate interconversions
Organism: Clostridium bolteae ATCC BAA 613
17 reactions and 34 genes.

1. L-arabinitol:NADP oxidoreductase (ABTOXy), EC 1.1.1.21
   L-arabinitol + NADP+ <=> L-arabinose + H+ + NADPH  (cytosol)
   Genes: 411902.9.peg.2348 or 411902.9.peg.4356

2. L-arabinose isomerase (ARAI), EC 5.3.1.4
   L-arabinose <=> L-Ribulose  (cytosol)
   Genes: 411902.9.peg.5461

3. altronate hydrolase (ALTRH), EC 4.2.1.7
   D-Altronate => 2-Dehydro-3-deoxy-D-gluconate + H2O  (cytosol)
   Genes: 411902.9.peg.1807 or 411902.9.peg.2046 or 411902.9.peg.3098 or 411902.9.peg.4250

4. 2-dehydro-3-deoxygluconokinase (DDGLK), EC 2.7.1.178, 2.7.1.45
   2-Dehydro-3-deoxy-D-gluconate + ATP => 2-Dehydro-3-deoxy-D-gluconate 6-phosphate + ADP + H+  (cytosol)
   Genes: 411902.9.peg.1803 or 411902.9.peg.1804

5. glucuronate isomerase (D-glucuronate) (GUI1), EC 5.3.1.12
   D-glucuronate <=> D-Fructuronate  (cytosol)
   Genes: 411902.9.peg.1809 or 411902.9.peg.3095

6. Mannonate oxidoreductase (MANAO), EC 1.1.1.57
   D-Mannonate + NAD+ <=> D-Fructuronate + H+ + NADH  (cytosol)
   Genes: 411902.9.peg.2863 or 411902.9.peg.4031

7. glucuronate isomerase (D-galacturonate) (GUI2), EC 5.3.1.12
   D-Galacturonate <=> D-Tagaturonate  (cytosol)
   Genes: 411902.9.peg.1809 or 411902.9.peg.3095

8. tagaturonate reductase (TAGURr), EC 1.1.1.58
   D-Altronate + NAD+ <=> H+ + NADH + D-Tagaturonate  (cytosol)
   Genes: 411902.9.peg.2047 or 411902.9.peg.5748

9. Lacaldehyde reductase (R-propane-1,2-diol forming), NADPH (LCARRy), EC 1.1.1.21
   H+ + (R)-lactaldehyde + NADPH <=> (R)-propane-1,2-diol + NADP+  (cytosol)
   Genes: 411902.9.peg.6042

10. D-mannonate hydrolyase (MNNH), EC 4.2.1.8
   D-Mannonate => 2-Dehydro-3-deoxy-D-gluconate + H2O  (cytosol)
   Genes: 411902.9.peg.2169 or 411902.9.peg.2334 or 411902.9.peg.2864 or 411902.9.peg.5003

11. L-ribulose-5-phosphate 3-epimerase (RB5PE), EC 5.1.3.22, 5.-.-.-
   L-Ribulose 5-phosphate <=> L-Xylulose 5-phosphate  (cytosol)
   Genes: 411902.9.2248_38.peg or 411902.9.3929_38.peg or 411902.9.4257_38.peg

12. L-ribulose-phosphate 4-epimerase (RBP4E), EC 5.1.3.4
   L-Ribulose 5-phosphate <=> D-xylulose 5-phosphate(2-)  (cytosol)
   Genes: 411902.9.peg.2246 or 411902.9.peg.5421 or 411902.9.peg.5458

13. Rhamnulokinase (RMK2), EC 2.7.1.5
   ATP + L-xylulose <=> ADP + H+ + L-Xylulose 1-phosphate  (cytosol)
   Genes: 411902.9.peg.2361 or 411902.9.peg.3140 or 411902.9.peg.5121

14. UDPglucoseNAD+ oxidoreductase (UDPGDr), EC 1.1.1.22
   H2O + 2 NAD+ + UDPglucose <=> 3 H+ + 2 NADH + UDP-D-glucuronate  (cytosol)
   Genes: 411902.9.peg.2387 or 411902.9.peg.2936

15. xylose isomerase (XYLI1), EC 5.3.1.5
   aldehydo-D-xylose <=> D-xylulose  (cytosol)
   Genes: 411902.9.peg.5270

16. 3-Dehydro-L-gulonate:NAD+ 2-oxidoreductase (3DGUR), EC 1.1.1.130
   3-dehydro-L-gulonate + NADP+ <=> (4R,5S)-4,5,6-trihydroxy-2,3-dioxohexanoate + H+ + NADPH  (cytosol)
   Genes: 411902.9.peg.1858 or 411902.9.peg.2333

17. 2,3 dioxo-L-gulonate reductase (DOGULNR), EC 1.1.1.-
   (4R,5S)-4,5,6-trihydroxy-2,3-dioxohexanoate + H+ + NADH => 3-dehydro-L-gulonate + NAD+  (cytosol)
   Genes: 411902.9.peg.1858 or 411902.9.peg.2333